Organism: Brucella melitensis bv. 1 16M, genome GCF_000007125.1 (Alphaproteobacteria); 4 of 7 orthologous groups of one pathway present.

- Dcd, dCTP deaminase (COG0717; EC 3.5.4.13): BME_RS08045 (WP_002963470.1, 363 aa)
  dCTP + H2O + H(+) = dUTP + NH4(+)
- Dut, dUTP pyrophosphatase (dUTPase) (COG0756; EC 3.6.1.23): BME_RS01745 (WP_002964766.1, 157 aa)
  dUTP + H2O = dUMP + diphosphate + H(+)
- ThyA, Thymidylate synthase (COG0207; EC 2.1.1.45): BME_RS03030 (WP_002964508.1, 264 aa)
  dUMP + (6R)-5,10-methylene-5,6,7,8-tetrahydrofolate = 7,8-dihydrofolate + dTMP
- Tmk, Thymidylate kinase (COG0125; EC 2.7.4.9): BME_RS04930 (WP_002964110.1, 214 aa)
  dTMP + ATP = dTDP + ADP
Not found in this genome: NrdD (COG1328), Dut2 (COG4508), ThyX (COG1351)

Pathway or system: Thymidylate biosynthesis.
